Glutathione biosynthesis in Pseudolactococcus hodotermopsidis

Class: Sulfur metabolism. Proteins placed by automatic annotation (unreviewed entries).

Sub-pathway: glutathione from L-cysteine and L-glutamate
Step 1 of 2: glutamate--cysteine ligase (EC 6.3.2.2); glutathione synthase (EC 6.3.2.3). Genes: gshAB (Hs30E_07740, A0A6A0BC17)
  L-cysteine + L-glutamate + ATP = gamma-L-glutamyl-L-cysteine + ADP + phosphate + H(+) [RHEA:13285]
  gamma-L-glutamyl-L-cysteine + glycine + ATP = glutathione + ADP + phosphate + H(+) [RHEA:13557]
